Proline metabolism in Medicago truncatula

Organism: Medicago truncatula. PlantSEED functional roles with their genes and reactions; genes were assigned by protein similarity to curated Arabidopsis enzymes.

Arginase (EC 3.5.3.1)
  genes: Medtr4g024940.1, Medtr4g024960.1, Medtr0088s0100.1
  H2O + L-Arginine => Ornithine + Urea
Glutamate 5-kinase (EC 2.7.2.11)
  genes: Medtr7g063650.1, Medtr3g069080.1, Medtr4g020110.3
  ATP + NADPH + L-Glutamate + H+ <=> NADP + ADP + Phosphate + L-Glutamate5-semialdehyde
Pyrroline-5-carboxylate reductase (EC 1.5.1.2)
  genes: Medtr7g090160.1
  NADPH + 2 H+ + 1-Pyrroline-5-carboxylate => NADP + L-Proline

Class: Amino acids

MetaCyc pathways covered: L-arginine degradation VI (arginase 2 pathway); L-proline biosynthesis I; L-proline biosynthesis III